Pathway: Carbapenem biosynthesis - Rosistilla ulvae
KEGG pathway ruv00332
Organism: Rosistilla ulvae (Prokaryotes > Bacteria > Planctomycetota > Rosistilla)
Genes are placed on KEGG's reference pathway by orthology. The organism may not use every step.
Class: Metabolism > Biosynthesis of other secondary metabolites

## Reactions
- L-Glutamate => L-Glutamyl 5-phosphate. ATP + L-Glutamate <=> ADP + L-Glutamyl 5-phosphate (R00239, EC 2.7.2.11). Catalysed by glutamate 5-kinase: proB (EC9_38610).
- L-Glutamyl 5-phosphate => L-Glutamate 5-semialdehyde. L-Glutamate 5-semialdehyde + Orthophosphate + NADP+ <=> L-Glutamyl 5-phosphate + NADPH + H+ (R03313, EC 1.2.1.41). Catalysed by glutamate-5-semialdehyde dehydrogenase: proA_1 (EC9_07220).
